One subsystem of EMBL GEMs Photobacterium sanctipauli A 394, a genome-scale metabolic model of Photobacterium sanctipauli A 394: 42 reactions and 27 genes.
The model file names no subsystems; reactions are grouped by the subsystem or pathway that their identifiers have in BiGG, VMH, KEGG or MetaCyc, so a group may be only a fragment of its pathway.

1. 1,4-alpha-D-glucan transport via diffusion (extracellular to periplasm) irreversible, EC 2.4.1.161
   1,4-alpha-D-glucan [extracellular space] => 1,4-alpha-D-glucan [periplasm]
   Genes: WP_036823029.1 or WP_036825305.1

2. 3-methylbutanoic acid transport via diffusion (extracellular to periplasm)
   3-Methylbutanoic acid [extracellular space] <=> 3-Methylbutanoic acid [periplasm]
   Genes: WP_036822766.1 or WP_051902497.1

3. N-acetylneuraminate transport via diffusion (extracellular to periplasm)
   N-Acetylneuraminate [extracellular space] <=> N-Acetylneuraminate [periplasm]
   Genes: WP_036818820.1 or WP_036821556.1 or WP_036827086.1 or WP_036829805.1 or WP_051901781.1 or WP_051902256.1

4. Adenosine transport via diffusion (extracellular to periplasm)
   Adenosine [extracellular space] <=> Adenosine [periplasm]
   Genes: WP_036815904.1

5. Arsenate transporter (extracellular to periplasm)
   Arsenate [extracellular space] <=> Arsenate [periplasm]
   Genes: WP_036822766.1 or WP_051902497.1

6. Butanol transport via diffusion (extracellular to periplasm)
   Butanol [extracellular space] <=> Butanol [periplasm]
   Genes: WP_036822766.1 or WP_051902497.1

7. CHOLS LPAREN ex RPAREN
   Choline sulfate [extracellular space] <=> Choline sulfate [periplasm]

8. Chloramphenicol transport via TolC system
   Chloramphenicol [periplasm] + H+ [periplasm] => H+ [cytosol] + Chloramphenicol [extracellular space]
   Genes: (WP_036818254.1 and WP_036819298.1 and WP_051902153.1) or (WP_036819298.1 and WP_036819300.1 and WP_051902153.1)

9. Deoxyadenosine transport via diffusion (extracellular to periplasm)
   Deoxyadenosine [extracellular space] <=> Deoxyadenosine [periplasm]
   Genes: WP_036815904.1

10. Deoxycytidine transport via diffusion (extracellular to periplasm)
   Deoxycytidine [extracellular space] <=> Deoxycytidine [periplasm]
   Genes: WP_036815904.1

11. Fatty acid (dodecanoate) transport via facilitated irreversible diffusion (extracellular to periplasm)
   Dodecanoate (n-C12:0) [extracellular space] => Dodecanoate (n-C12:0) [periplasm]
   Genes: WP_036817085.1 or WP_036818978.1

12. Doxorubicin transport via TolC system
   Doxorubicin [periplasm] + H+ [periplasm] => H+ [cytosol] + Doxorubicin [extracellular space]
   Genes: (WP_036818254.1 and WP_036819298.1 and WP_051902153.1) or (WP_036819298.1 and WP_036819300.1 and WP_051902153.1)

13. Deoxyuridine transport via diffusion (extracellular to periplasm)
   Deoxyuridine [extracellular space] <=> Deoxyuridine [periplasm]
   Genes: WP_036815904.1

14. Fe-enterobactin transport via ton system (extracellular)
   Fe-enterobactin [extracellular space] + H+ [periplasm] => H+ [cytosol] + Fe-enterobactin [periplasm]
   Genes: WP_036815827.1 and WP_036819746.1 and WP_036819765.1

15. Ferrioxamine G fe transport via ton system extermal
   H+ [periplasm] + Ferrioxamine-G-fe [extracellular space] => H+ [cytosol] + Ferrioxamine-G-fe [periplasm]

16. Fusidic acid transport via TolC system
   Fusidic acid [periplasm] + H+ [periplasm] => H+ [cytosol] + Fusidic acid [extracellular space]
   Genes: (WP_036818254.1 and WP_036819298.1 and WP_051902153.1) or (WP_036819298.1 and WP_036819300.1 and WP_051902153.1)

17. Guanine transport via diffusion (extracellular to periplasm)
   Guanine [extracellular space] <=> Guanine [periplasm]
   Genes: WP_036815904.1 or WP_036822766.1 or WP_051902497.1

18. Hexadecanoate transport via facilitated irreversible diffusion (extracellular to periplasm)
   Hexadecanoate (n-C16:0) [extracellular space] => Hexadecanoate (n-C16:0) [periplasm]
   Genes: WP_036817085.1 or WP_036818978.1

19. Hexadecenoate transport via facilitated irreversible diffusion (extracellular to periplasm)
   Hexadecenoate (n-C16:1) [extracellular space] => Hexadecenoate (n-C16:1) [periplasm]
   Genes: WP_036817085.1 or WP_036818978.1

20. 4-hydroxyphenylacetate transport via diffusion (extracellular to periplasm)
   4-Hydroxyphenylacetate [extracellular space] <=> 4-Hydroxyphenylacetate [periplasm]
   Genes: WP_036817284.1 or WP_036817706.1 or WP_036818820.1 or WP_036821556.1 or WP_036822938.1 or WP_036827086.1 or WP_036827291.1 or WP_036827294.1 or WP_036829495.1 or WP_051901781.1 or WP_051902256.1

21. Inosine transport via diffusion (extracellular to periplasm)
   Inosine [extracellular space] <=> Inosine [periplasm]
   Genes: WP_036815904.1

22. Maltohexaose transport via diffusion (extracellular to periplasm) irreversible
   Maltohexaose [extracellular space] => Maltohexaose [periplasm]
   Genes: WP_036823029.1 or WP_036825305.1

23. MaltopentaoseMaltotriose transport via diffusion (extracellular to periplasm) irreversible
   Maltopentaose [extracellular space] => Maltopentaose [periplasm]
   Genes: WP_036823029.1 or WP_036825305.1

24. MaltoseMaltotriose transport via diffusion (extracellular to periplasm) irreversible
   Maltose [extracellular space] => Maltose [periplasm]
   Genes: WP_036823029.1 or WP_036825305.1

25. Maltotriose transport via diffusion (extracellular to periplasm) irreversible
   Maltotriose [extracellular space] => Maltotriose [periplasm]
   Genes: WP_036823029.1 or WP_036825305.1

26. MaltotetraoseMaltotriose transport via diffusion (extracellular to periplasm) irreversible
   Maltotetraose [extracellular space] => Maltotetraose [periplasm]
   Genes: WP_036823029.1 or WP_036825305.1

27. Minocycline transport via TolC system
   H+ [periplasm] + Minocycline [periplasm] => H+ [cytosol] + Minocycline [extracellular space]
   Genes: (WP_036818254.1 and WP_036819298.1 and WP_051902153.1) or (WP_036819298.1 and WP_036819300.1 and WP_051902153.1)

28. Nitrogen exchange, diffusion (extra-organism to periplasm)
   Nitrogen [extracellular space] <=> Nitrogen [periplasm]
   Genes: WP_036822766.1 or WP_051902497.1

29. Octadecanoate transport via facilitated irreversible diffusion (extracellular to periplasm)
   Octadecanoate (n-C18:0) [extracellular space] => Octadecanoate (n-C18:0) [periplasm]
   Genes: WP_036817085.1 or WP_036818978.1

30. Octadecenoate (n-C18:1) transport via facilitated irreversible diffusion (extracellular to periplasm)
   Octadecenoate (n-C18:1) [extracellular space] => Octadecenoate (n-C18:1) [periplasm]
   Genes: WP_036817085.1 or WP_036818978.1

31. Oxalate:Formate antiporter (extracellular to periplasm)
   Oxalate [extracellular space] <=> Oxalate [periplasm]
   Genes: WP_036822766.1 or WP_051902497.1

32. Protoheme transport irreversible out via diffusion (periplasm to extracellular)
   Protoheme [periplasm] => Protoheme [extracellular space]

33. Salmochelin S4 Fe III transport via ton system extracellular
   H+ [periplasm] + Salmochelin-S4-Fe-III [extracellular space] => H+ [cytosol] + Salmochelin-S4-Fe-III [periplasm]
   Genes: WP_036815827.1 and WP_036819746.1 and WP_036819765.1 and WP_081879166.1

34. Toluene  outer membrane porin transport
   Toluene [extracellular space] <=> Toluene [periplasm]
   Genes: WP_036822766.1 or WP_051902497.1

35. Tetradecanoate transport via facilitated irreversible diffusion (extracellular to periplasm)
   Tetradecanoate (n-C14:0) [extracellular space] => Tetradecanoate (n-C14:0) [periplasm]
   Genes: WP_036817085.1 or WP_036818978.1

36. Tetradecenoate transport via facilitated irreversible diffusion (extracellular to periplasm)
   Tetradecenoate (n-C14:1) [extracellular space] => Tetradecenoate (n-C14:1) [periplasm]
   Genes: WP_036817085.1 or WP_036818978.1

37. Tetracycline transport via TolC system
   H+ [periplasm] + Tetracycline [periplasm] => H+ [cytosol] + Tetracycline [extracellular space]
   Genes: (WP_036818254.1 and WP_036819298.1 and WP_051902153.1) or (WP_036819298.1 and WP_036819300.1 and WP_051902153.1)

38. Uridine transport via diffusion (extracellular to periplasm)
   Uridine [extracellular space] <=> Uridine [periplasm]
   Genes: WP_036815904.1

39. Novobiocin transport via diffusion (extracellular to periplasm)
   Novobiocin [extracellular space] <=> Novobiocin [periplasm]
   Genes: none (spontaneous)

40. Novobiocin transport via TolC system
   H+ [periplasm] + Novobiocin [periplasm] => H+ [cytosol] + Novobiocin [extracellular space]
   Genes: (WP_036818254.1 and WP_036819298.1 and WP_051902153.1) or (WP_036819298.1 and WP_036819300.1 and WP_051902153.1)

41. Rifampin transport via diffusion (extracellular to periplasm)
   Rifampin [extracellular space] <=> Rifampin [periplasm]
   Genes: none (spontaneous)

42. Rifampin transport via TolC system
   H+ [periplasm] + Rifampin [periplasm] => H+ [cytosol] + Rifampin [extracellular space]
   Genes: (WP_036818254.1 and WP_036819298.1 and WP_051902153.1) or (WP_036819298.1 and WP_036819300.1 and WP_051902153.1)

Genes: WP_036823029.1, WP_036825305.1, WP_036822766.1, WP_051902497.1, WP_036818820.1, WP_036821556.1, WP_036827086.1, WP_036829805.1, WP_051901781.1, WP_051902256.1, WP_036815904.1, WP_036818254.1, WP_036819298.1, WP_051902153.1, WP_036819300.1, WP_036817085.1, WP_036818978.1, WP_036815827.1, WP_036819746.1, WP_036819765.1, WP_036817284.1, WP_036817706.1, WP_036822938.1, WP_036827291.1, WP_036827294.1, WP_036829495.1, WP_081879166.1

Subsystem: Transport, Outer Membrane